Organism: Zea mays CML322
Source: MaizeGDB_E2P2_CML322 E2P2 pathway table (computationally predicted pathway/genome database)

Reaction steps:
1. pseudouridine + ATP => H+ + pseudouridine 5'-phosphate + ADP (EC 2.7.1.83)
   enzyme: pseudouridine kinase, encoded by Zm00025ab359330
2. H2O + pseudouridine 5'-phosphate => D-ribofuranose 5-phosphate + uracil (EC 4.2.1.70)
   enzyme: pseudouridylate synthase, encoded by Zm00025ab261400

Genes (2): Zm00025ab359330, Zm00025ab261400

Pathway name: pseudouridine degradation

Identifier: PWY-6019
Pathway class: Purine Nucleotide Degradation
Evidence in the reference record: computational

Summary (from the reference record of this pathway):
A bewildering number of post-transcriptional modifications are introduced into cellular RNAs by different enzymes [PMID 12581659]. The most abundant post-transcriptional nucleobase modification in cellular RNAs is the isomerization of uridine to pseudouridine, which is carried out by the enzyme pseudouridine synthase in a reaction that does not require any cofactors. In pseudouridine uracil is bound to the to ribose through C5 rather than through N1 as is the case for uridine. The synthase severs the normal glycosidic C-N bond of uridine, flips the uracil moiety along its N3-C6 axis, and forms a glycosidic C-C bond with C5. Pseudouridine is one of few molecules that have a glycosidic C-C bond.

Pseudouridine synthases belong to four different families, which are represented in Escherichia coli by the truA, truB, rluA and rsuA. The only sequence element that is absolutely conserved among the four families of enzymes is a catalytic aspartic acid [PMID 9425056, 11720289, 10428788].

Pseudouridylation is found in organisms from all kingdoms. Mammalian rRNA contains about 100 pseudouridines per ribosome, and tRNAs contain an average of 3 - 4 pseudouridines. While many eukaryotes possess the ability to degrade pseudouridine, mammals appear to have lost this ability, and pseudouridine is excreted in their urine.

Pseudouridine has been shown to serve as a source of uracil for a strain of Escherichia coli that is deficient in pyrimidine synthesis [PMID 4882030]. It was shown that pseudouridine was first phosphorylated by a kinase to pseudouridine 5'-phosphate [PMID 4334133], followed by hydrolysis to D-ribose 5-phosphate and uracil [PMID 4912525]. The genes encoding these two enzymes have been discovered in Escherichia coli UTI89, a uropathogenic strain [PMID 18591240]. The genes were cloned, and the enzymes were purified and characterized, conforming the proposed function.

Similar genes were found in the genomes of many bacteria and almost all eukaryotes [PMID 18591240].
